Organism: Trifolium pratense
Source: MapMan bin assignment (PLAZA 5.0)

Phosphometabolite transporter (13):
TPR.G13541, TPR.G17489, TPR.G19915, TPR.G24451, TPR.G24651, TPR.G24654, TPR.G25270, TPR.G25317, TPR.G37034, TPR.G37463, TPR.G7648, TPR.G8714, TPR.G8732

Nucleotide sugar transporter (6):
TPR.G10714, TPR.G12557, TPR.G21249, TPR.G28705, TPR.G29762, TPR.G4044

Nucleotide sugar transporter (6):
TPR.G29799, TPR.G30125, TPR.G37679, TPR.G6236, TPR.G8043, TPR.G8210

Phosphometabolite transporter (2):
TPR.G25797, TPR.G24054

Nucleotide sugar transporter (7):
TPR.G21603, TPR.G17027, TPR.G16140, TPR.G2241, TPR.G8273, TPR.G6141, TPR.G26389

Nucleotide sugar transporter (5):
TPR.G10721, TPR.G28234, TPR.G8197, TPR.G27156, TPR.G21189

Nucleotide sugar transporter (5):
TPR.G34316, TPR.G37847, TPR.G35371, TPR.G386, TPR.G4021

Nucleotide sugar transporter (1):
TPR.G10392

Nucleotide sugar transporter (2):
TPR.G18630, TPR.G5344

Nucleotide sugar transporter (5):
TPR.G12351, TPR.G15676, TPR.G3146, TPR.G38954, TPR.G38985

Nucleotide sugar transporter (1):
TPR.G6228

MapMan bin: Solute transport > carrier-mediated transport > DMT superfamily > NST-TPT group
Identifier: 24.2.1.1
Parent bin: Solute transport > carrier-mediated transport > DMT superfamily
Child terms with annotated genes: Solute transport > carrier-mediated transport > DMT superfamily > NST-TPT group > phosphometabolite transporter (TPT/PPT/GPT/XPT) (13); Solute transport > carrier-mediated transport > DMT superfamily > NST-TPT group > nucleotide sugar transporter (UAfT) (6); Solute transport > carrier-mediated transport > DMT superfamily > NST-TPT group > nucleotide sugar transporter (UUAT) (6); Solute transport > carrier-mediated transport > DMT superfamily > NST-TPT group > phosphometabolite transporter (KVAG) (2); Solute transport > carrier-mediated transport > DMT superfamily > NST-TPT group > nucleotide sugar transporter (URGT/UXT) (7); Solute transport > carrier-mediated transport > DMT superfamily > NST-TPT group > nucleotide sugar transporter (GONST1/2/3/4) (5); Solute transport > carrier-mediated transport > DMT superfamily > NST-TPT group > nucleotide sugar transporter (UTR1/5) (5); Solute transport > carrier-mediated transport > DMT superfamily > NST-TPT group > nucleotide sugar transporter (UTR6) (1); Solute transport > carrier-mediated transport > DMT superfamily > NST-TPT group > nucleotide sugar transporter (CSTLP) (2); Solute transport > carrier-mediated transport > DMT superfamily > NST-TPT group > nucleotide sugar transporter (UTR7) (5); Solute transport > carrier-mediated transport > DMT superfamily > NST-TPT group > nucleotide sugar transporter (ROCK) (1)
